Riboflavin/FAD biosynthesis in Tateyamaria omphalii DOK1-4

Genome GCF_001969365.1 (Alphaproteobacteria); 8 of 12 orthologous groups present.

- ribA, GTP cyclohydrolase II (COG0807; EC 3.5.4.25): BWR18_RS12155 (WP_076628568.1, 372 aa), BWR18_RS15760 (WP_076630360.1, 362 aa)
- ArfB, 2-amino-5-formylamino-6-ribosylaminopyrimidin-4-one 5'-monophosphate deformylase (COG1402; EC 3.5.1.102): BWR18_RS00790 (WP_076626244.1, 260 aa)
- RibD1, Diaminohydroxyphosphoribosylaminopyrimidine deaminase (COG0117; EC 3.5.4.26): BWR18_RS12180 (WP_076630288.1, 356 aa)
- RibD2, 5-amino-6-(5-phosphoribosylamino)uracil reductase (COG1985; EC 1.1.1.193): BWR18_RS12180 (WP_076630288.1, 356 aa)
- RibB, 3,4-dihydroxy-2-butanone 4-phosphate synthase (COG0108; EC 4.1.99.12): BWR18_RS12155 (WP_076628568.1, 372 aa)
- RibE, 6,7-dimethyl-8-ribityllumazine synthase (COG0054; EC 2.5.1.78): BWR18_RS12150 (WP_076628567.1, 180 aa), BWR18_RS16100 (WP_076629459.1, 146 aa)
- RibC, Riboflavin synthase (COG0307; EC 2.5.1.9): BWR18_RS12160 (WP_076628570.1, 195 aa)
- RibF1, FAD synthase (COG0196; EC 2.7.7.2): BWR18_RS11590 (WP_076628399.1, 310 aa)
Not found in this genome: gch3 (COG2429), RibCA (COG1731), RifK (COG1339), RibL (COG0615)
